soybean saponin I biosynthesis

Organism: Cannabis sativa Purple Kush
Source: Csativa_pkCyc enzyme list, placed on PMN pathways by enzyme name (computationally predicted pathway/genome database)

Identifier: PWY-5203
Pathway class: Triterpenoid Biosynthesis
Linked pathways: (3S)-2,3-epoxy-2,3-dihydrosqualene -> α-amyrin biosynthesis -> lupeol biosynthesis -> epoxysqualene biosynthesis
Evidence in the reference record: computational

Summary (from the reference record of this pathway):
General background: Saponins are glycosides of triterpenoid (this pathway) or steroidal aglycones (phytosterol biosynthesis (plants)) with a varying number of sugar side chains. Saponins are especially enriched in plant epidermal cells forming a protective surfactant that forms a soapy froth when mixed with water [PMID 12188349]. Found among a wide variety of plants legumes constitute a major source of saponins [PMID 12644640]. The saponins isolated from soybean and other legumes, also referred to as soyasaponins, are derived from triterpenoid aglycones such as soyasapogenol A, B, E, medicagenic acid, hederagenin and bayogenin which have been identified through metabolic profiling [PMID 11830145]. Saponins possess a number of biological activities that have been intensively investigated over the last few decades. Extracts of plants rich on saponins have been demonstrated to have allelopathic, antiflammatory, hemolytic, cholesterol lowering [PMID 10540988] and anticancer properties [PMID 15134504] but are also known to reduce the digestibility in ruminants [PMID 8726748] [PMID 10552705] and to be generally toxic to cold blooded animals and insects. The diversity in conjugation of saponins increases the biological activity of those compounds compared to their aglycone (sapogenin) complements [PMID 11344312]. In addition, saponin has been successfully tested as a cleaning agent for remediation of heavy metal contaminated soils [PMID 12365835]. However, the physiological significance of saponins in plants remains poorly understood and requires further research. About the pathway: The first committed step in the biosynthesis of triterpenoid saponins is the cyclization of 2,3-oxidosqualene, a common intermediate in the biosynthesis of terpenoids that marks both a branching point for phytosterols and triterpenoid biosyntheses [PMID 11510484] and primary (sterols) and secondary (triterpenoids) metabolism [PMID 9746369]. The reaction is carried out by a specific oxidosqualene cyclase (OSC), i.e. β-amyrin synthase (bAS) that catalyzes the formation of β-amyrin and is inducible upon treatment with methyljasmonate [PMID 12721381]. β-amyrin is the central compound that represents another branch point in the saponin biosynthesis and can be converted into at least five different triterpenoid aglycones in legumes [PMID 12492844].The cyclization of 2,3-oxidosqualene can generate more than 80 different skeleton types leading to tetra- and pentacyclic compounds via multiple (8-10) asymmetric centres in one single enzymatic step [PMID 14751299]. That clearly indicates the high stereospecificity of the enzyme involved in a series of intermediate reactions which mechanism has been thoroughly investigated [PMID 9746369]. The further decoration of β-amyrin towards the synthesis of soyasaponins involves hydroxylation and glycosylation reactions. In analogy to a series of similar oxidative reactions involved in the biosynthesis of brassinosteroids (brassinosteroid biosynthesis I, brassinosteroid biosynthesis II) the involvement of cytochrome P450 dependent monooxygenases have been expected for the formation of soysaponin [PMID 12644640] [PMID 14751299]. Just recently the characterization of a 24-hydroxylase being able to hydroxylate both β-amyrin to form olean-12-ene-3beta,24-diol and sophoradiol to generate soyasapogenol B has been reported [PMID 16478469]. The other steps of the pathway (C-22-hydroxylation) leading to soyasapogenol and/or relevant intermediates are also anticipated to be carried out by cytochrome P450's. The remaining reaction of the pathway concerns the attachment of glucuronic acid to the sapogenin leading to the formation of soyasapogenol B-3-O-β-glucuronide, the first step in a series of glycosylations that have not yet been experimentally distinguished. The catalyzing enzyme UDP-glucuronic acid:soyasapogenol glucuronosyltransferase (UGASGT) has been isolated from Glycine max and remains so far the only characterized glycosylation enzyme in the saponin biosynthesis [PMID 12172845].

Reaction steps:
1. (3S)-2,3-epoxy-2,3-dihydrosqualene => β-amyrin (EC 5.4.99.39; RXN-7570)
   enzyme: beta-amyrin synthase, encoded by PK19994.1, PK22503.1, PK27694.1, PK06782.1, PK25638.1, PK21630.1, PK06009.1, PK06706.1, PK17874.1, PK25117.1, PK14069.1, PK20574.1, PK26033.1
2. β-amyrin + a reduced two electron carrier + dioxygen => 24-hydroxy-β-amyrin + an oxidized electron carrier + H2O (EC 1.14.99.43; RXN-8082)
   no enzyme is linked to this step in the database
3. H+ + 24-hydroxy-β-amyrin + NADPH + dioxygen => soyasapogenol B + NADP+ + H2O (EC 1.14.13; RXN-8085)
   no enzyme is linked to this step in the database
4. H+ + β-amyrin + NADPH + dioxygen => sophoradiol + NADP+ + H2O (EC 1.14.13; RXN-8083)
   no enzyme is linked to this step in the database
   follows step 1
5. sophoradiol + a reduced two electron carrier + dioxygen => soyasapogenol B + an oxidized electron carrier + H2O (EC 1.14.99.43; RXN-8084)
   no enzyme is linked to this step in the database
6. UDP-α-D-glucuronate + soyasapogenol B => H+ + UDP + soyasapogenol B-3-O-β-glucuronide (EC 2.4.1.262; RXN-8086)
   no enzyme is linked to this step in the database
   follows step 3
7. UDP-α-D-galactose + soyasapogenol B-3-O-β-glucuronide => H+ + UDP + soyasaponin III (EC 2.4.1.272; RXN-12319)
   enzyme: soyasapogenol B glucuronide galactosyltransferase, encoded by PK18110.1
8. UDP-β-L-rhamnose + soyasaponin III => H+ + UDP + soyasaponin I (EC 2.4.1.273; RXN-12320)
   enzyme: soyasaponin III rhamnosyltransferase, encoded by PK05148.1, PK21005.1, PK00810.1, PK09885.1, PK20305.1

Genes (19): PK19994.1, PK22503.1, PK27694.1, PK06782.1, PK25638.1, PK21630.1, PK06009.1, PK06706.1, PK17874.1, PK25117.1, PK14069.1, PK20574.1, PK26033.1, PK18110.1, PK05148.1, PK21005.1, PK00810.1, PK09885.1, PK20305.1
